# Stambp
Organism: Rattus norvegicus (translated from human by orthology)
Evidence: text mining, prediction, high-throughput screens or automatic expansion of pathway diagrams; not curated as such by hand
Identifier: Q8R424
Protein name: STAM-binding protein

Text-mined or predicted regulation:
1. Csnk1d (Casein kinase I isoform delta) acts on Stambp [NetworKIN; PMID 17570479]
2. Prkacb acts on Stambp [NetworKIN; PMID 17570479]
3. A6HC66 regulates transcription of Stambp [HTRIdb, PAZAR, DoRothEA confidence D; PMID 19828020]
4. Transcription factors without a cited paper, each regulates transcription of Stambp: A0A8I5ZMQ8 [ARACNe-GTEx, PAZAR, DoRothEA confidence D]; Ets1, Fos, Foxa1, Gata2, Gata3, Hnf4a, Tfap2c, Tp53 [PAZAR, DoRothEA confidence D]; Nfkb2, Nfyb, Relb [ReMap, DoRothEA confidence D]; Yy1 [ENCODE-proximal]
5. Phosphorylation at Ser48 by Prkacb [KEA; PMID 17570479]